Propanoate degradation in Helicobacter ailurogastricus

Class: Organic acid metabolism. Proteins placed by automatic annotation (unreviewed entries).

Member: aconitate hydratase (EC 4.2.1.3); 2-methylisocitrate dehydratase (EC 4.2.1.99). Genes: HAL011_06110 (A0A0K2X3Q4)
  citrate = D-threo-isocitrate [RHEA:10336]
  (2S,3R)-3-hydroxybutane-1,2,3-tricarboxylate = 2-methyl-cis-aconitate + H2O [RHEA:17941]
Member: 2-methylcitrate dehydratase (EC 4.2.1.79). Genes: HAL011_10490 (A0A0K2XCP0)
  (2S,3S)-2-methylcitrate = 2-methyl-cis-aconitate + H2O [RHEA:17725]
